L-proline biosynthesis in Leersia perrieri

Class: Amino-acid biosynthesis. Proteins placed by automatic annotation (unreviewed entries).

Sub-pathway: L-glutamate 5-semialdehyde from L-glutamate
Step 2 of 2: glutamate-5-semialdehyde dehydrogenase (EC 1.2.1.41); glutamate 5-kinase (EC 2.7.2.11). Genes: LPERR01G31970 (A0A0D9V7S6), LPERR05G14840 (A0A0D9WH83)
  L-glutamate 5-semialdehyde + phosphate + NADP(+) = L-glutamyl 5-phosphate + NADPH + H(+) [RHEA:19541]
  L-glutamate + ATP = L-glutamyl 5-phosphate + ADP [RHEA:14877]

Sub-pathway: L-glutamate 5-semialdehyde from L-ornithine
Step 1 of 1: ornithine aminotransferase (EC 2.6.1.13). Genes: LPERR03G22640 (A0A0D9VWT8)
  a 2-oxocarboxylate + L-ornithine = L-glutamate 5-semialdehyde + an L-alpha-amino acid [RHEA:13877]

Sub-pathway: L-proline from L-glutamate 5-semialdehyde
Step 1 of 1: pyrroline-5-carboxylate reductase (EC 1.5.1.2). Genes: LPERR01G38160 (A0A0D9VA71)
  L-proline + NAD(+) = (S)-1-pyrroline-5-carboxylate + NADH + 2 H(+) [RHEA:14105]
  L-proline + NADP(+) = (S)-1-pyrroline-5-carboxylate + NADPH + 2 H(+) [RHEA:14109]
Step 1 of 1: pyrroline-5-carboxylate reductase (EC 1.5.1.2). Genes: LPERR01G38160 (A0A0D9VA72)
  L-proline + NADP(+) = (S)-1-pyrroline-5-carboxylate + NADPH + 2 H(+) [RHEA:14109]
  L-proline + NAD(+) = (S)-1-pyrroline-5-carboxylate + NADH + 2 H(+) [RHEA:14105]
